# Photosynthesis > photorespiration > aminotransferase activities > glutamate-glyoxylate transaminase

Organism: Amborella trichopoda
Source: MapMan bin assignment (PLAZA 5.0)

Genes assigned to this bin (1):
- ATR1154G004

Identifier: 1.3.3.1
Parent bin: Photosynthesis > photorespiration > aminotransferase activities
